Organism: Trifolium pratense
Source: MapMan bin assignment (PLAZA 5.0)

Component (1):
TPR.G23966

Component (1):
TPR.G24856

MapMan bin: Protein biosynthesis > translation initiation > mRNA loading > eIF-iso4F unwinding complex
Identifier: 17.4.2.4
Parent bin: Protein biosynthesis > translation initiation > mRNA loading
Child terms with annotated genes: Protein biosynthesis > translation initiation > mRNA loading > eIF-iso4F unwinding complex > component eIF-iso4E (1); Protein biosynthesis > translation initiation > mRNA loading > eIF-iso4F unwinding complex > component eIF-iso4G (1)
